Regulon: F511_01849 targets
Species: Dorcoceras hygrometricum
Database: PlantRegMap
Method: promoter scan with the factor's binding motif, no further support

Genes with the motif in their promoter (1116):
F511_00040, F511_00047, F511_00092, F511_00165, F511_00185, F511_00297, F511_00328, F511_00410, F511_00468, F511_00476, F511_00518, F511_00577, F511_00682, F511_00726, F511_00980, F511_00993, F511_01018, F511_01055, F511_01077, F511_01111, F511_01129, F511_01133, F511_01163, F511_01164, F511_01354,
F511_01365, F511_01403, F511_01426, F511_01469, F511_01476, F511_01633, F511_01673, F511_01677, F511_01682, F511_01706, F511_01724, F511_01763, F511_01772, F511_01782, F511_01790, F511_01819, F511_01861, F511_01994, F511_02023, F511_02037, F511_02078, F511_02151, F511_02152, F511_02160, F511_02298,
F511_02429, F511_02456, F511_02505, F511_02511, F511_02517, F511_02573, F511_02652, F511_02658, F511_02663, F511_02691, F511_02701, F511_02722, F511_02795, F511_02804, F511_02806, F511_02940, F511_02986, F511_03114, F511_03184, F511_03219, F511_03221, F511_03227, F511_03240, F511_03274, F511_03379,
F511_03382, F511_03468, F511_03505, F511_03534, F511_03567, F511_03794, F511_03805, F511_03829, F511_03830, F511_03858, F511_03891, F511_03946, F511_03951, F511_03997, F511_04000, F511_04066, F511_04194, F511_04528, F511_04563, F511_04640, F511_04734, F511_04816, F511_04986, F511_04999, F511_05083,
F511_05180, F511_05235, F511_05311, F511_05327, F511_05364, F511_05437, F511_05576, F511_05614, F511_05645, F511_05653, F511_05708, F511_05727, F511_05880, F511_05904, F511_05908, F511_05992, F511_06008, F511_06227, F511_06372, F511_06391, F511_06392, F511_06447, F511_06511, F511_06533, F511_06636,
F511_06657, F511_06679, F511_06706, F511_06716, F511_06790, F511_06812, F511_06832, F511_06893, F511_06914, F511_06948, F511_07066, F511_07083, F511_07151, F511_07212, F511_07221, F511_07277, F511_07479, F511_07550, F511_07569, F511_07587, F511_07628, F511_07638, F511_07666, F511_07674, F511_07764,
F511_07779, F511_07781, F511_07826, F511_07832, F511_07854, F511_07927, F511_07929, F511_08032, F511_08033, F511_08063, F511_08136, F511_08224, F511_08318, F511_08351, F511_08354, F511_08430, F511_08565, F511_08588, F511_08589, F511_08666, F511_08667, F511_08679, F511_08697, F511_08709, F511_08804,
F511_08880, F511_08933, F511_08948, F511_09059, F511_09097, F511_09128, F511_09141, F511_09153, F511_09162, F511_09236, F511_09283, F511_09285, F511_09354, F511_09444, F511_09473, F511_09632, F511_09818, F511_09820, F511_09921, F511_09935, F511_09944, F511_09998, F511_10172, F511_10175, F511_10195,
F511_10236, F511_10271, F511_10295, F511_10317, F511_10345, F511_10366, F511_10385, F511_10451, F511_10591, F511_10630, F511_10633, F511_10695, F511_10809, F511_10865, F511_10885, F511_10913, F511_11003, F511_11024, F511_11030, F511_11037, F511_11299, F511_11431, F511_11562, F511_11576, F511_11721,
F511_11727, F511_11733, F511_11825, F511_11853, F511_11859, F511_11923, F511_11935, F511_11966, F511_12010, F511_12084, F511_12102, F511_12223, F511_12225, F511_12288, F511_12303, F511_12393, F511_12658, F511_12712, F511_12714, F511_12734, F511_12810, F511_12811, F511_12864, F511_12957, F511_12958,
F511_13008, F511_13028, F511_13091, F511_13105, F511_13106, F511_13113, F511_13171, F511_13192, F511_13194, F511_13205, F511_13207, F511_13223, F511_13238, F511_13277, F511_13391, F511_13403, F511_13515, F511_13567, F511_13629, F511_13682, F511_13784, F511_13844, F511_13876, F511_13983, F511_14060,
F511_14079, F511_14083, F511_14099, F511_14121, F511_14128, F511_14283, F511_14286, F511_14295, F511_14460, F511_14490, F511_14527, F511_14536, F511_14628, F511_14715, F511_14749, F511_14879, F511_14912, F511_14945, F511_15030, F511_15125, F511_15136, F511_15137, F511_15147, F511_15318, F511_15347,
F511_15352, F511_15367, F511_15448, F511_15457, F511_15470, F511_15474, F511_15476, F511_15493, F511_15526, F511_15590, F511_15606, F511_15658, F511_15668, F511_15688, F511_15694, F511_15697, F511_15746, F511_15747, F511_15769, F511_15781, F511_15844, F511_15853, F511_15942, F511_15978, F511_16009,
F511_16012, F511_16050, F511_16059, F511_16084, F511_16110, F511_16149, F511_16272, F511_16365, F511_16407, F511_16419, F511_16479, F511_16480, F511_16486, F511_16490, F511_16532, F511_16533, F511_16550, F511_16579, F511_16635, F511_16653, F511_16751, F511_16757, F511_16768, F511_16820, F511_16842,
F511_16878, F511_16892, F511_16917, F511_17021, F511_17046, F511_17068, F511_17079, F511_17090, F511_17091, F511_17162, F511_17277, F511_17304, F511_17348, F511_17379, F511_17391, F511_17442, F511_17479, F511_17532, F511_17548, F511_17594, F511_17621, F511_17656, F511_17670, F511_17694, F511_17742,
F511_17744, F511_17775, F511_17888, F511_17892, F511_17913, F511_17948, F511_17952, F511_17953, F511_17961, F511_17979, F511_17983, F511_18008, F511_18044, F511_18063, F511_18096, F511_18217, F511_18239, F511_18243, F511_18279, F511_18333, F511_18363, F511_18401, F511_18527, F511_18529, F511_18580,
F511_18604, F511_18611, F511_18621, F511_18695, F511_18704, F511_18743, F511_18811, F511_18816, F511_18848, F511_18851, F511_18869, F511_18887, F511_18936, F511_19030, F511_19114, F511_19155, F511_19177, F511_19205, F511_19208, F511_19211, F511_19229, F511_19250, F511_19294, F511_19295, F511_19376,
F511_19380, F511_19396, F511_19399, F511_19484, F511_19518, F511_19525, F511_19543, F511_19615, F511_19642, F511_19700, F511_19741, F511_19761, F511_19771, F511_19785, F511_19789, F511_19829, F511_19831, F511_19848, F511_20040, F511_20073, F511_20098, F511_20155, F511_20175, F511_20185, F511_20365,
F511_20455, F511_20468, F511_20479, F511_20486, F511_20499, F511_20505, F511_20514, F511_20543, F511_20609, F511_20687, F511_20834, F511_20968, F511_21027, F511_21107, F511_21120, F511_21150, F511_21159, F511_21164, F511_21237, F511_21293, F511_21313, F511_21346, F511_21356, F511_21376, F511_21577,
F511_21634, F511_21836, F511_21868, F511_21885, F511_21897, F511_21921, F511_21927, F511_21932, F511_21951, F511_21978, F511_22015, F511_22044, F511_22102, F511_22206, F511_22215, F511_22216, F511_22279, F511_22290, F511_22314, F511_22362, F511_22435, F511_22465, F511_22469, F511_22516, F511_22570,
F511_22671, F511_22771, F511_22947, F511_23025, F511_23230, F511_23232, F511_23252, F511_23275, F511_23355, F511_23367, F511_23492, F511_23495, F511_23510, F511_23512, F511_23549, F511_23560, F511_23640, F511_23682, F511_23698, F511_23735, F511_23768, F511_23837, F511_23840, F511_23899, F511_23908,
F511_23915, F511_23920, F511_23940, F511_23958, F511_23963, F511_23964, F511_23987, F511_24027, F511_24031, F511_24050, F511_24052, F511_24057, F511_24103, F511_24121, F511_24145, F511_24179, F511_24278, F511_24372, F511_24414, F511_24422, F511_24465, F511_24469, F511_24572, F511_24649, F511_24768,
F511_24769, F511_24820, F511_24899, F511_24931, F511_24934, F511_25077, F511_25121, F511_25138, F511_25142, F511_25180, F511_25265, F511_25271, F511_25288, F511_25294, F511_25397, F511_25464, F511_25492, F511_25602, F511_25610, F511_25689, F511_25900, F511_25917, F511_25983, F511_26054, F511_26060,
F511_26062, F511_26065, F511_26071, F511_26163, F511_26218, F511_26251, F511_26326, F511_26374, F511_26387, F511_26442, F511_26450, F511_26486, F511_26499, F511_26520, F511_26544, F511_26601, F511_26603, F511_26617, F511_26623, F511_26632, F511_26633, F511_26634, F511_26682, F511_26761, F511_26799,
F511_26875, F511_26887, F511_26979, F511_26987, F511_26994, F511_27026, F511_27028, F511_27064, F511_27070, F511_27126, F511_27136, F511_27197, F511_27227, F511_27271, F511_27390, F511_27404, F511_27419, F511_27424, F511_27441, F511_27447, F511_27461, F511_27463, F511_27470, F511_27476, F511_27587,
F511_27631, F511_27632, F511_27757, F511_27784, F511_27927, F511_27952, F511_27988, F511_27995, F511_28000, F511_28020, F511_28052, F511_28090, F511_28273, F511_28289, F511_28309, F511_28359, F511_28360, F511_28373, F511_28393, F511_28425, F511_28523, F511_28549, F511_28584, F511_28616, F511_28625,
F511_28651, F511_28715, F511_28776, F511_28790, F511_28799, F511_28878, F511_28879, F511_28888, F511_28907, F511_29003, F511_29070, F511_29079, F511_29125, F511_29158, F511_29164, F511_29204, F511_29209, F511_29221, F511_29267, F511_29378, F511_29440, F511_29499, F511_29510, F511_29539, F511_29559,
F511_29606, F511_29611, F511_29630, F511_29671, F511_29748, F511_29751, F511_29773, F511_29781, F511_29838, F511_29865, F511_29890, F511_29902, F511_29911, F511_29916, F511_29930, F511_29934, F511_29966, F511_29993, F511_30001, F511_30060, F511_30064, F511_30083, F511_30106, F511_30119, F511_30135,
F511_30137, F511_30224, F511_30271, F511_30294, F511_30296, F511_30326, F511_30420, F511_30443, F511_30456, F511_30570, F511_30642, F511_30651, F511_30667, F511_30679, F511_30726, F511_30751, F511_30781, F511_30809, F511_30830, F511_30837, F511_30896, F511_30929, F511_30930, F511_30977, F511_31088,
F511_31096, F511_31105, F511_31251, F511_31293, F511_31366, F511_31405, F511_31410, F511_31419, F511_31452, F511_31460, F511_31493, F511_31507, F511_31562, F511_31564, F511_31679, F511_31681, F511_31803, F511_31804, F511_31814, F511_31827, F511_31834, F511_31855, F511_31931, F511_32029, F511_32126,
F511_32336, F511_32409, F511_32444, F511_32510, F511_32515, F511_32594, F511_32654, F511_32711, F511_32757, F511_32774, F511_32775, F511_32789, F511_32801, F511_32870, F511_32900, F511_32912, F511_32914, F511_32962, F511_32992, F511_33024, F511_33035, F511_33167, F511_33222, F511_33266, F511_33291,
F511_33316, F511_33325, F511_33404, F511_33437, F511_33438, F511_33478, F511_33485, F511_33494, F511_33522, F511_33531, F511_33534, F511_33536, F511_33641, F511_33818, F511_33838, F511_33842, F511_33860, F511_33875, F511_33920, F511_33927, F511_34034, F511_34065, F511_34104, F511_34230, F511_34233,
F511_34249, F511_34397, F511_34578, F511_34588, F511_34612, F511_34621, F511_34706, F511_34848, F511_34868, F511_34900, F511_34933, F511_34942, F511_35010, F511_35070, F511_35197, F511_35331, F511_35391, F511_35400, F511_35403, F511_35478, F511_35505, F511_35544, F511_35553, F511_35562, F511_35577,
F511_35618, F511_35621, F511_35658, F511_35686, F511_35725, F511_35744, F511_35863, F511_35874, F511_35933, F511_35970, F511_35978, F511_36002, F511_36046, F511_36071, F511_36234, F511_36263, F511_36323, F511_36327, F511_36343, F511_36434, F511_36447, F511_36492, F511_36564, F511_36584, F511_36594,
F511_36697, F511_36746, F511_36844, F511_36908, F511_36935, F511_36941, F511_36982, F511_37026, F511_37036, F511_37066, F511_37113, F511_37167, F511_37174, F511_37225, F511_37242, F511_37305, F511_37383, F511_37387, F511_37420, F511_37429, F511_37459, F511_37526, F511_37542, F511_37544, F511_37572,
F511_37622, F511_37648, F511_37655, F511_37660, F511_37756, F511_37780, F511_37783, F511_37804, F511_37825, F511_37836, F511_37951, F511_37997, F511_38006, F511_38015, F511_38085, F511_38210, F511_38293, F511_38309, F511_38345, F511_38347, F511_38352, F511_38353, F511_38380, F511_38392, F511_38425,
F511_38496, F511_38497, F511_38567, F511_38651, F511_38662, F511_38696, F511_38701, F511_38793, F511_38911, F511_39056, F511_39137, F511_39190, F511_39198, F511_39215, F511_39227, F511_39295, F511_39297, F511_39298, F511_39343, F511_39348, F511_39351, F511_39367, F511_39495, F511_39534, F511_39569,
F511_39574, F511_39578, F511_39594, F511_39601, F511_39640, F511_39669, F511_39685, F511_39754, F511_39825, F511_39843, F511_39870, F511_39872, F511_39905, F511_39914, F511_40032, F511_40056, F511_40059, F511_40146, F511_40206, F511_40235, F511_40252, F511_40257, F511_40284, F511_40333, F511_40435,
F511_40565, F511_40628, F511_40670, F511_40718, F511_40726, F511_40729, F511_40749, F511_40841, F511_40856, F511_40987, F511_40996, F511_41037, F511_41087, F511_41091, F511_41129, F511_41169, F511_41200, F511_41233, F511_41288, F511_41289, F511_41296, F511_41330, F511_41379, F511_41403, F511_41488,
F511_41517, F511_41584, F511_41647, F511_41655, F511_41665, F511_41696, F511_41766, F511_41799, F511_41821, F511_41857, F511_41898, F511_41931, F511_42014, F511_42057, F511_42066, F511_42084, F511_42092, F511_42099, F511_42109, F511_42112, F511_42223, F511_42236, F511_42265, F511_42308, F511_42424,
F511_42436, F511_42455, F511_42575, F511_42686, F511_42706, F511_42722, F511_42745, F511_42797, F511_42816, F511_42847, F511_42926, F511_42990, F511_43009, F511_43049, F511_43092, F511_43123, F511_43177, F511_43210, F511_43218, F511_43224, F511_43225, F511_43231, F511_43258, F511_43278, F511_43324,
F511_43479, F511_43549, F511_43588, F511_43604, F511_43670, F511_43693, F511_43837, F511_43848, F511_43887, F511_43934, F511_43938, F511_44031, F511_44070, F511_44077, F511_44095, F511_44186, F511_44262, F511_44324, F511_44332, F511_44420, F511_44465, F511_44466, F511_44490, F511_44581, F511_44584,
F511_44591, F511_44649, F511_44672, F511_44745, F511_44828, F511_44850, F511_44875, F511_45004, F511_45027, F511_45037, F511_45045, F511_45066, F511_45086, F511_45118, F511_45171, F511_45189, F511_45205, F511_45244, F511_45250, F511_45251, F511_45261, F511_45267, F511_45308, F511_45328, F511_45364,
F511_45365, F511_45397, F511_45416, F511_45427, F511_45465, F511_45554, F511_45565, F511_45595, F511_45611, F511_45674, F511_45776, F511_45828, F511_45867, F511_46006, F511_46018, F511_46078, F511_46121, F511_46124, F511_46158, F511_46188, F511_46223, F511_46275, F511_46298, F511_46348, F511_46413,
F511_46418, F511_46440, F511_46473, F511_46480, F511_46537, F511_46697, F511_46734, F511_46767, F511_46900, F511_46901, F511_46919, F511_46950, F511_46967, F511_46979, F511_47178, F511_47275
